Pathway: Arginine and proline metabolism - Sporosarcina ureilytica
KEGG pathway surl00330
Organism: Sporosarcina ureilytica (Prokaryotes > Bacteria > Bacilli > Sporosarcina)
The steps and any description are KEGG's general ones. This genome's genes are matched to them by orthology.
Class: Metabolism > Amino acid metabolism

Proline metabolism (module M00972, complete in this genome):
1. L-Ornithine <=> L-Glutamate 5-semialdehyde. L-Ornithine + 2-Oxoglutarate <=> L-Glutamate 5-semialdehyde + L-Glutamate (R00667, EC 2.6.1.13). Catalysed by ornithine--oxo-acid transaminase: BI350_05145.
2. L-Glutamate 5-semialdehyde <=> (S)-1-Pyrroline-5-carboxylate. L-Glutamate 5-semialdehyde <=> (S)-1-Pyrroline-5-carboxylate + H2O (R03314). Non-enzymatic.
3. (S)-1-Pyrroline-5-carboxylate <=> L-Proline. L-Proline + NAD+ <=> (S)-1-Pyrroline-5-carboxylate + NADH + H+ (R01248, EC 1.5.1.2). Catalysed by pyrroline-5-carboxylate reductase: BI350_09735. Alternatively: L-Proline + NADP+ <=> (S)-1-Pyrroline-5-carboxylate + NADPH + H+ (R01251, EC 1.5.1.2). Catalysed by pyrroline-5-carboxylate reductase: BI350_09735.
4. L-Proline => (S)-1-Pyrroline-5-carboxylate. L-Proline + Quinone <=> (S)-1-Pyrroline-5-carboxylate + Hydroquinone (R01253, EC 1.5.5.2). Catalysed by proline dehydrogenase: BI350_05515.

Proline biosynthesis, glutamate => proline (module M00015, complete in this genome):
1. L-Glutamate => L-Glutamyl 5-phosphate. ATP + L-Glutamate <=> ADP + L-Glutamyl 5-phosphate (R00239, EC 2.7.2.11). Catalysed by glutamate 5-kinase: BI350_05890.
2. L-Glutamyl 5-phosphate => L-Glutamate 5-semialdehyde. L-Glutamate 5-semialdehyde + Orthophosphate + NADP+ <=> L-Glutamyl 5-phosphate + NADPH + H+ (R03313, EC 1.2.1.41). Catalysed by glutamate-5-semialdehyde dehydrogenase: BI350_05895.
3. L-Glutamate 5-semialdehyde <=> (S)-1-Pyrroline-5-carboxylate. L-Glutamate 5-semialdehyde <=> (S)-1-Pyrroline-5-carboxylate + H2O (R03314). Non-enzymatic.
4. (S)-1-Pyrroline-5-carboxylate <=> L-Proline. Reaction R01251 (BI350_09735), as in step 3 of module M00972.

Further reactions:
* N4-Acetylaminobutanal => 4-Acetamidobutanoate. N4-Acetylaminobutanal + NAD+ + H2O <=> 4-Acetamidobutanoate + NADH + H+ (R05050, EC 1.2.1.3). Catalysed by aldehyde dehydrogenase (NAD+): BI350_08265, BI350_13365, BI350_14150, BI350_14830.
* L-Glutamate 5-semialdehyde => L-Glutamate. L-Glutamate 5-semialdehyde + NADP+ + H2O <=> L-Glutamate + NADPH + H+ (R13148, EC 1.2.1.88). Catalysed by 1-pyrroline-5-carboxylate dehydrogenase: BI350_05140.
* L-Arginine => L-Ornithine. L-Arginine + H2O <=> L-Ornithine + Urea (R00551, EC 3.5.3.1). Catalysed by arginase: BI350_02360.
* 4-Aminobutyraldehyde => 4-Aminobutanoate. 4-Aminobutyraldehyde + NADP+ + H2O <=> 4-Aminobutanoate + NADPH + H+ (R01986, EC 1.2.1.3). Catalysed by aldehyde dehydrogenase (NAD+): BI350_08265, BI350_13365, BI350_14150, BI350_14830.
* 4-Aminobutyraldehyde => 4-Aminobutanoate. 4-Aminobutyraldehyde + NAD+ + H2O <=> 4-Aminobutanoate + NADH + H+ (R02549, EC 1.2.1.3). Catalysed by aldehyde dehydrogenase (NAD+): BI350_08265, BI350_13365, BI350_14150, BI350_14830.
* N-Methylhydantoin <=> N-Carbamoylsarcosine. ATP + N-Methylhydantoin + 2 H2O <=> ADP + Orthophosphate + N-Carbamoylsarcosine (R03187, EC 3.5.2.14). Catalysed by N-methylhydantoinase A: BI350_14785; N-methylhydantoinase B: BI350_14780.
* L-Glutamate 5-semialdehyde => L-Glutamate. L-Glutamate 5-semialdehyde + NAD+ + H2O <=> L-Glutamate + NADH + H+ (R00245, EC 1.2.1.88). Catalysed by 1-pyrroline-5-carboxylate dehydrogenase: BI350_05140.
* (S)-1-Pyrroline-5-carboxylate => L-Glutamate. (S)-1-Pyrroline-5-carboxylate + NAD+ + 2 H2O <=> L-Glutamate + NADH + H+ (R00707, EC 1.2.1.88). Catalysed by 1-pyrroline-5-carboxylate dehydrogenase: BI350_05140.
* L-1-Pyrroline-3-hydroxy-5-carboxylate => Hydroxyproline. Hydroxyproline + NAD+ <=> L-1-Pyrroline-3-hydroxy-5-carboxylate + NADH + H+ (R03291, EC 1.5.1.2). Catalysed by pyrroline-5-carboxylate reductase: BI350_09735.
* L-1-Pyrroline-3-hydroxy-5-carboxylate => Hydroxyproline. Hydroxyproline + NADP+ <=> L-1-Pyrroline-3-hydroxy-5-carboxylate + NADPH + H+ (R03293, EC 1.5.1.2). Catalysed by pyrroline-5-carboxylate reductase: BI350_09735.
* L-4-Hydroxyglutamate semialdehyde => L-erythro-4-Hydroxyglutamate. L-erythro-4-Hydroxyglutamate + NADH + H+ <=> L-4-Hydroxyglutamate semialdehyde + NAD+ + H2O (R05051, EC 1.2.1.88). Catalysed by 1-pyrroline-5-carboxylate dehydrogenase: BI350_05140.
* L-erythro-4-Hydroxyglutamate => (4R)-4-Hydroxy-2-oxoglutarate. L-erythro-4-Hydroxyglutamate + 2-Oxoglutarate <=> (4R)-4-Hydroxy-2-oxoglutarate + L-Glutamate (R05052, EC 2.6.1.1). Catalysed by aspartate aminotransferase: BI350_11190.
* L-erythro-4-Hydroxyglutamate => (4R)-4-Hydroxy-2-oxoglutarate. D-Aspartate + (4R)-4-Hydroxy-2-oxoglutarate <=> Oxaloacetate + L-erythro-4-Hydroxyglutamate (R05053, EC 2.6.1.21). Catalysed by D-alanine transaminase: BI350_06300.
* L-1-Pyrroline-3-hydroxy-5-carboxylate => L-erythro-4-Hydroxyglutamate. L-1-Pyrroline-3-hydroxy-5-carboxylate + NAD+ + 2 H2O <=> L-erythro-4-Hydroxyglutamate + NADH + H+ (R04444, EC 1.2.1.88). Catalysed by 1-pyrroline-5-carboxylate dehydrogenase: BI350_05140.
* L-1-Pyrroline-3-hydroxy-5-carboxylate => L-erythro-4-Hydroxyglutamate. L-1-Pyrroline-3-hydroxy-5-carboxylate + NADP+ + 2 H2O <=> L-erythro-4-Hydroxyglutamate + NADPH + H+ (R04445, EC 1.2.1.88). Catalysed by 1-pyrroline-5-carboxylate dehydrogenase: BI350_05140.
* L-Proline <=> D-Proline (R01255, EC 5.1.1.4). Catalysed by proline racemase: BI350_14170, BI350_14200.

Modules complete in this genome:
* Proline biosynthesis, glutamate => proline (M00015)
* Proline degradation, proline => glutamate (M00970)
* Proline metabolism (M00972)
